Cell wall polysaccharide biosynthesis in Nocardioides piscis

Class: Cell wall biogenesis. Proteins placed by automatic annotation (unreviewed entries).

Other members. Genes: G7071_18190 (A0A6G7YK14)
